A KEGG organism pathway
Organism: Candidatus Nanohalococcus occultus (Prokaryotes > Archaea > Nanohalarchaeota > Nanohalococcus)
Genes are placed on KEGG's reference pathway by orthology. The organism may not use every step.
Only part of this genome's gene assignments is listed here.

[Reactions]
4-Guanidinobutanoate <=> 4-Aminobutanoate. 4-Guanidinobutanoate + H2O <=> 4-Aminobutanoate + Urea (R01990, EC 3.5.3.7). Catalysed by guanidinobutyrase: speB (SVXNc_0960).

This pathway is Arginine and proline metabolism - Candidatus Nanohalococcus occultus.
KEGG pathway nocc00330
Class: Metabolism > Amino acid metabolism
